NAD(+) biosynthesis in Nocardioides turkmenicus

Class: Cofactor biosynthesis. Proteins placed by automatic annotation (unreviewed entries).

Sub-pathway: iminoaspartate from L-aspartate (dehydrogenase route)
Step 1 of 1: aspartate dehydrogenase (EC 1.4.1.21). Genes: nadX (G5C66_00270, A0A6M1QNG3)
  L-aspartate + NAD(+) + H2O = oxaloacetate + NH4(+) + NADH + H(+) [RHEA:11788]
  L-aspartate + NADP(+) + H2O = oxaloacetate + NH4(+) + NADPH + H(+) [RHEA:11784]

Sub-pathway: iminoaspartate from L-aspartate (oxidase route)
Step 1 of 1: L-aspartate oxidase (EC 1.4.3.16). Genes: G5C66_02640 (A0A6M1R1N4)
  L-aspartate + O2 = iminosuccinate + H2O2 [RHEA:25876]

Sub-pathway: nicotinate D-ribonucleotide from nicotinate
Step 1 of 1: nicotinate phosphoribosyltransferase (EC 6.3.4.21). Genes: G5C66_21775 (A0A6M1QZE2)
  5-phospho-alpha-D-ribose 1-diphosphate + nicotinate + ATP + H2O = nicotinate beta-D-ribonucleotide + ADP + phosphate + diphosphate [RHEA:36163]

Sub-pathway: quinolinate from L-kynurenine
Step 2 of 3: kynureninase (EC 3.7.1.3). Genes: kynU (G5C66_22010, A0A6M1R5S3)
  3-hydroxy-L-kynurenine + H2O = 3-hydroxyanthranilate + L-alanine + H(+) [RHEA:25143]
  L-kynurenine + H2O = anthranilate + L-alanine + H(+) [RHEA:16813]

Sub-pathway: quinolinate from iminoaspartate
Step 1 of 1: quinolinate synthase (EC 2.5.1.72). Genes: nadA (G5C66_25180, A0A6M1REE3)
  iminosuccinate + dihydroxyacetone phosphate = quinolinate + phosphate + 2 H2O + H(+) [RHEA:25888]

Sub-pathway: nicotinate D-ribonucleotide from quinolinate
Step 1 of 1: nicotinate-nucleotide diphosphorylase (carboxylating) (EC 2.4.2.19). Genes: G5C66_02635 (A0A6M1R537)
  nicotinate beta-D-ribonucleotide + CO2 + diphosphate = quinolinate + 5-phospho-alpha-D-ribose 1-diphosphate + 2 H(+) [RHEA:12733]

Sub-pathway: deamido-NAD(+) from nicotinate D-ribonucleotide
Step 1 of 1: nicotinate-nucleotide adenylyltransferase (EC 2.7.7.18). Genes: nadD (G5C66_04660, A0A6M1R2V7)
  nicotinate beta-D-ribonucleotide + ATP + H(+) = deamido-NAD(+) + diphosphate [RHEA:22860]

Sub-pathway: NAD(+) from deamido-NAD(+) (L-Gln route)
Step 1 of 1: NAD(+) synthase (glutamine-hydrolyzing) (EC 6.3.5.1). Genes: nadE (G5C66_14180, A0A6M1R8U0)
  deamido-NAD(+) + L-glutamine + ATP + H2O = L-glutamate + AMP + diphosphate + NAD(+) + H(+) [RHEA:24384]

Sub-pathway: NAD(+) from deamido-NAD(+) (ammonia route)
Step 1 of 1: NAD(+) synthase (EC 6.3.1.5). Genes: nadE (G5C66_09780, A0A6M1QT46)
  deamido-NAD(+) + NH4(+) + ATP = AMP + diphosphate + NAD(+) + H(+) [RHEA:21188]
